One subsystem of EMBL GEMs Acidiphilium angustum ATCC 35903, a genome-scale metabolic model of Acidiphilium angustum ATCC 35903: 16 reactions and 17 genes.
The model file names no subsystems; reactions are grouped by the subsystem or pathway that their identifiers have in BiGG, VMH, KEGG or MetaCyc, so a group may be only a fragment of its pathway.

1. Allantoate amidinohydrolase  reversible, EC 3.5.3.4
   Allantoate + H2O ⇌ (-)-Ureidoglycolate + Urea  (cytosol)

2. Phosphoribosylpyrophosphate synthetase, EC 2.7.6.1
   ATP + Alpha-D-Ribose 5-phosphate ⇌ AMP + H+ + 5-Phospho-alpha-D-ribose 1-diphosphate  (cytosol)
   Genes: WP_029312301.1

3. ATP phosphoribosyltransferase, EC 2.4.2.17
   ATP + 5-Phospho-alpha-D-ribose 1-diphosphate → Diphosphate + 1-(5-Phosphoribosyl)-ATP  (cytosol)
   Genes: WP_029311523.1

4. Phosphoribosyl-ATP pyrophosphatase, EC 3.6.1.31
   H2O + 1-(5-Phosphoribosyl)-ATP → H+ + Diphosphate + 1-(5-Phosphoribosyl)-AMP  (cytosol)
   Genes: WP_029311792.1 or WP_029313187.1

5. Phosphoribosyl-AMP cyclohydrolase, EC 3.5.4.19
   H2O + 1-(5-Phosphoribosyl)-AMP → 1-(5-Phosphoribosyl)-5-[(5-phosphoribosylamino)methylideneamino]imidazole-4-carboxamide  (cytosol)
   Genes: WP_029311792.1

6. 1-(5-phosphoribosyl)-5-[(5-phosphoribosylamino)methylideneamino)imidazole-4-carboxamide isomerase, EC 5.3.1.16
   1-(5-Phosphoribosyl)-5-[(5-phosphoribosylamino)methylideneamino]imidazole-4-carboxamide ⇌ 5-[(5-phospho-1-deoxyribulos-1-ylamino)methylideneamino]-1-(5-phosphoribosyl)imidazole-4-carboxamide  (cytosol)
   Genes: WP_029313185.1

7. Imidazole-glycerol-3-phosphate synthase, EC 4.1.3.-
   L-Glutamine + 5-[(5-phospho-1-deoxyribulos-1-ylamino)methylideneamino]-1-(5-phosphoribosyl)imidazole-4-carboxamide → 5-Amino-1-(5-Phospho-D-ribosyl)imidazole-4-carboxamide + D-erythro-1-(Imidazol-4-yl)glycerol 3-phosphate + L-Glutamate + H+  (cytosol)
   Genes: WP_029313186.1 or (WP_029313183.1 and WP_029313186.1)

8. Imidazoleglycerol-phosphate dehydratase, EC 4.2.1.19
   D-erythro-1-(Imidazol-4-yl)glycerol 3-phosphate → H2O + 3-(Imidazol-4-yl)-2-oxopropyl phosphate  (cytosol)
   Genes: WP_029313182.1

9. Histidinol-phosphate transaminase, EC 2.6.1.9
   L-Glutamate + 3-(Imidazol-4-yl)-2-oxopropyl phosphate → 2-Oxoglutarate + L-Histidinol phosphate  (cytosol)
   Genes: WP_029311809.1

10. Histidinol-phosphatase, EC 3.1.3.15
   H2O + L-Histidinol phosphate → L-Histidinol + Phosphate  (cytosol)
   Genes: WP_029313182.1 or WP_035230088.1

11. Histidinol dehydrogenase, EC 1.1.1.23
   H2O + L-Histidinol + 2 NAD+ → 3 H+ + L-Histidine + 2 NADH  (cytosol)
   Genes: WP_029311524.1

12. Histidase r, EC 4.3.1.3
   L-Histidine → Ammonium + Urocanate  (cytosol)
   Genes: WP_029311567.1 or WP_029312406.1

13. Urocanase, EC 4.2.1.49
   H2O + Urocanate → 4-Imidazolone-5-propanoate  (cytosol)
   Genes: WP_029311569.1

14. Imidazolonepropionase, EC 3.5.2.7
   H2O + 4-Imidazolone-5-propanoate → H+ + N-Formimidoyl-L-glutamate  (cytosol)
   Genes: WP_029311566.1

15. FORGLUIH, EC 3.5.3.13
   2 H+ + H2O + N-Formimidoyl-L-glutamate → Ammonia + N-Formyl-L-glutamate  (cytosol)
   Genes: WP_029311565.1

16. N-Formyl-L-glutamate amidohydrolase, EC 3.5.1.68
   H2O + N-Formyl-L-glutamate → Formate + L-Glutamate + 2 H+  (cytosol)
   Genes: WP_029311568.1

Genes: WP_029311523.1, WP_029311565.1, WP_029311567.1, WP_029312406.1, WP_029311524.1, WP_029313182.1, WP_035230088.1, WP_029311809.1, WP_029313186.1, WP_029313183.1, WP_029311566.1, WP_029311568.1, WP_029311792.1, WP_029313187.1, WP_029313185.1, WP_029312301.1, WP_029311569.1

Subsystem: Histidine metabolism